Pathway: beta-Lactam resistance - Frondihabitans sucicola
KEGG pathway fsb01501
Organism: Frondihabitans sucicola (Prokaryotes > Bacteria > Actinomycetota > Frondihabitans)
Genes are placed on KEGG's reference pathway by orthology. The organism may not use every step.
Class: Human Diseases > Drug resistance: antimicrobial

[Interactions and regulation (reference wiring, genes placed by orthology)]
  bla/GCM10025867_10140 [penP] inhibits beta-Lactam antibiotics.
  beta-Lactam antibiotics inhibits GCM10025867_26740 [ftsI].
  beta-Lactam antibiotics indirectly activates GCM10025867_20580 [oppA] group (GCM10025867_20580 [oppA], GCM10025867_20590 [oppB], GCM10025867_20600 [oppC], GCM10025867_35760 [oppD], GCM10025867_20610 [oppF], GCM10025867_05580 [oppF], GCM10025867_31310 [oppF], GCM10025867_35750 [oppF]).

[Genes]
  GCM10025867_20580: ABC transporter substrate-binding protein [K15580]
  GCM10025867_20590: ABC transporter permease [K15581]
  GCM10025867_20600: ABC transporter permease [K15582]
  GCM10025867_20610: ABC transporter ATP-binding protein [K10823]
  GCM10025867_35760: hypothetical protein [K15583]
  GCM10025867_05580: peptide ABC transporter ATP-binding protein [K10823]
  GCM10025867_31310: hypothetical protein [K10823]
  GCM10025867_35750: dipeptide/oligopeptide/nickel ABC transporter ATP-binding protein [K10823]
  GCM10025867_10140: serine hydrolase [K17836; EC 3.5.2.6]
  bla (GCM10025867_19960): beta-lactamase [K17836; EC 3.5.2.6]
  GCM10025867_26740: cell division protein FtsI [K03587; EC 3.4.16.4]
